A KEGG organism pathway
Organism: Anser cygnoides (swan goose) (Eukaryotes > Animals > Birds > Anseriformes)
The steps and any description are KEGG's general ones. This genome's genes are matched to them by orthology.

Reactions:
  Phosphatidylcholine => Linoleate. Phosphatidylcholine + H2O <=> 1-Acyl-sn-glycero-3-phosphocholine + Linoleate (R07064, EC 3.1.1.4). Catalysed by secretory phospholipase A2: PLA2G12B (106030604), 106037987, PLA2G12A (106038613), 106040244, 106040245, PLA2G10 (106041204), PLA2G3 (125180556), PROCA1 (125183226); phospholipase B1, membrane-associated: PLB1 (106029775); cytosolic phospholipase A2: PLA2G4A (106034055), 106040722, PLA2G4F (106042951), 106042968, 106042978, 106042985, 106043041, PLA2G4C (106045964); calcium-independent phospholipase A2: PLA2G6 (106035895).
  Linoleate => 9(10)-EpOME. Linoleate + Oxygen + NADPH + H+ <=> 9(10)-EpOME + NADP+ + H2O (R07055, EC 1.14.14.1). Catalysed by cytochrome P450 family 2 subfamily C: 106034197, 106046725; cytochrome P450 family 3 subfamily A: 106032071, 106032170.
  Linoleate => 12(13)-EpOME. Linoleate + Oxygen + NADPH + H+ <=> 12(13)-EpOME + NADP+ + H2O (R07056, EC 1.14.14.1). Catalysed by cytochrome P450 family 2 subfamily C: 106034197, 106046725; cytochrome P450 family 3 subfamily A: 106032071, 106032170.

Name of this pathway: Linoleic acid metabolism - Anser cygnoides (swan goose)
KEGG pathway acyg00591
Class: Metabolism > Lipid metabolism
